Pectin degradation in Larkinella humicola

Class: Glycan metabolism. Proteins placed by automatic annotation (unreviewed entries).

Sub-pathway: 2-dehydro-3-deoxy-D-gluconate from pectin
Step 4 of 5: 5-dehydro-4-deoxy-D-glucuronate isomerase (EC 5.3.1.17). Genes: kduI (F0P93_19615, A0A5N1JAG5)
  5-dehydro-4-deoxy-D-glucuronate = 3-deoxy-D-glycero-2,5-hexodiulosonate [RHEA:23896]
